A KEGG organism pathway
Organism: Lacinutrix sp. Bg11-31 (Prokaryotes > Bacteria > Bacteroidota > Lacinutrix)
Genes are placed on KEGG's reference pathway by orthology. The organism may not use every step.

[Interactions and regulation (reference wiring, genes placed by orthology)]
- CW733_08115 [MMAB] activates Cob(II)alamin by binding.
- Cobamide coenzyme activates CW733_01655 [MUT]/CW733_01665 [MUT].
- Cobamide coenzyme binds CW733_08170 [MMAA].
- CW733_08170 [MMAA] binds CW733_01655 [MUT]/CW733_01665 [MUT].

[Genes]
- CW733_08115: ATP:cob(I)alamin adenosyltransferase [K00798; EC 2.5.1.17]
- CW733_08170: methylmalonyl Co-A mutase-associated GTPase MeaB [K07588; EC 3.6.5.-]
- CW733_01655: methylmalonyl-CoA mutase [K01847; EC 5.4.99.2]
- CW733_01665: methylmalonyl-CoA mutase [K01847; EC 5.4.99.2]
- CW733_15745: 5-methyltetrahydrofolate--homocysteine methyltransferase [K00548; EC 2.1.1.13]
- metH (CW733_15755): methionine synthase [K00548; EC 2.1.1.13]

The pathway described above: Cobalamin transport and metabolism - Lacinutrix sp. Bg11-31
KEGG pathway laci04980
Class: Organismal Systems > Digestive system
